One subsystem of EMBL GEMs Microbacterium profundi Shh49, a genome-scale metabolic model of Microbacterium profundi Shh49: 3 reactions and 6 genes.
The model file names no subsystems; reactions are grouped by the subsystem or pathway that their identifiers have in BiGG, VMH, KEGG or MetaCyc, so a group may be only a fragment of its pathway.

reaction | equation | compartment | EC | gene rule | PMID
Alcohol dehydrogenase  glycerol  NADP | D-Glyceraldehyde + H+ + NADPH -> Glycerol + NADP+ | cytosol | 1.1.1.72 | WP_033105216.1 or WP_084595442.1 | -
Dihydroxyacetone kinase | ATP + Dihydroxyacetone -> ADP + Dihydroxyacetone phosphate + H+ | cytosol | 2.7.1.29 | WP_033105197.1 or WP_052166636.1 | -
D-Glyceraldehyde dehydrogenase | D-Glyceraldehyde + H2O + NAD+ -> (R)-Glycerate + 2 H+ + NADH | cytosol | 1.2.1.3 | WP_033104904.1 or WP_033105612.1 | -

Subsystem: Glycerolipid metabolism